Protein modification > phosphorylation > TKL protein kinase superfamily > LRR-VI protein kinase families
Cenchrus purpureus, MapMan bin assignment (PLAZA 5.0)

Identifier: 18.4.1.6
Parent bin: Protein modification > phosphorylation > TKL protein kinase superfamily
Child terms with annotated genes: Protein modification > phosphorylation > TKL protein kinase superfamily > LRR-VI protein kinase families > protein kinase (LRR-VI-1) (9); Protein modification > phosphorylation > TKL protein kinase superfamily > LRR-VI protein kinase families > protein kinase (LRR-VI-2) (26)

Protein modification > phosphorylation > TKL protein kinase superfamily > LRR-VI protein kinase families > protein kinase (LRR-VI-1) (9):
GWHGAORA010175, GWHGAORA011735, GWHGAORA019964, GWHGAORA029652, GWHGAORA042265, GWHGAORA046777, GWHGAORA050607, GWHGAORA050629, GWHGAORA056858

Protein modification > phosphorylation > TKL protein kinase superfamily > LRR-VI protein kinase families > protein kinase (LRR-VI-2) (26):
GWHGAORA062454, GWHGAORA062441, GWHGAORA034053, GWHGAORA002628, GWHGAORA032099, GWHGAORA063694, GWHGAORA003287, GWHGAORA022073, GWHGAORA063666, GWHGAORA043149, GWHGAORA010839, GWHGAORA055636, GWHGAORA005707, GWHGAORA005769, GWHGAORA034092, GWHGAORA003866, GWHGAORA044290, GWHGAORA040848, GWHGAORA027209, GWHGAORA020765, GWHGAORA022089, GWHGAORA037580, GWHGAORA044569, GWHGAORA038249, GWHGAORA040895,
GWHGAORA038815
